glycolysis I (from glucose 6-phosphate)

Organism: Phyllostachys edulis
Source: MosobambooCyc enzyme list, placed on PMN pathways by enzyme name (computationally predicted pathway/genome database)

Identifier: GLYCOLYSIS
Synonyms: Embden-Meyerhof pathway; Embden-Meyerhof-Parnas pathway; EMP pathway; glycolysis (plastidic)
Pathway class: Glycolysis
Linked pathways: pyruvate -> pyruvate decarboxylation to acetyl CoA -> Amino Acid Biosynthesis; 3-phospho-D-glycerate -> L-serine biosynthesis I; β-D-fructofuranose 6-phosphate -> D-allose degradation -> D-mannose degradation -> D-sorbitol degradation II
Evidence in the reference record: experimental

Summary (from the reference record of this pathway):
General Information: The glycolysis pathway represented here is also known as the 'Embden-Meyerhof-Parnas pathway'. First identified in yeast cells and mammalian tissue, it is now also seen as the 'central' metabolic pathway in plants, and can be found, if at least in part, in all organisms. Glycolysis has evolved as a catabolic anaerobic pathway that fulfills two essential functions: i) it oxidizes hexoses to generate ATP, reductants and pyruvate, and ii) it is an amphibolic pathway (pathway that involves both catabolism and anabolism) because it can reversibly produce hexoses from various low-molecular weight molecules. The ultimate purpose of the pathway is to convert carbon in its reduced form in storage carbohydrates (e.g. glycogen, starch and simpler carbohydrates such as sucrose, D-glucose and D-galactose). In plants, glycolysis is the predominant pathway fueling respiration (see TCA cycle II (plants and fungi)) because, unlike animal mitochondria, plant mitochondria rarely respire fatty acids. In plants, this pathway occurs in two different subcellular locations: the cytosol and plastids, which are the sites of sucrose degradation III (sucrose invertase) and starch degradation I, respectively. Whereas the plastidic glycolysis pathway (this pathway) is identical to the conventional microbial glycolysis, the cytosolic pathway (see glycolysis IV (plant cytosol)) is slightly modified. These pathways can interact with one another though the action of highly selective transporters present in the inner plastid envelope. In chloroplasts in the dark, as well as in plastids of non-photosynthetic tissues, the primary function of glycolysis I (from glucose 6-phosphate) is the degradation of starch to generate carbon skeletons, reductants and ATP for anabolic pathways such as that of fatty acid biosynthesis initiation I via pyruvate decarboxylation to acetyl CoA. In the cytosol, the same products are generated from the degradation of sucrose via glycolysis IV (plant cytosol). In developing oil seeds, phosphoenoylpyruvate derived from glycolysis IV (plant cytosol) is transported from the cytosol to plastids, where it is further converted to pyruvate then acetyl-CoA to fuel fatty acid and oil biosynthesis[PMID 17892448, 17557808]. The pathway starts with β-D-glucose 6-phosphate, which is made available from a variety of sources (in the plant plastids, it results from starch degradation I). The first committed step of glycolysis is the reversible conversion of β-D-glucose 6-phosphate into β-D-fructofuranose 6-phosphate by an hexose phosphate isomerase, which changes the pyranose configuration of glucose into the furanose configuration of fructose. The second step is catalyzed by a phosphofructokinase in the presence of ATP; this step is irreversible (in the cytosol of plants, see sucrose degradation III (sucrose invertase), an alternative enzyme uses diphosphate instead of ATP). The third step is catalyzed by an aldolase which cleaves fructose 1,6-bisphosphate into interconvertable (they are keto-enol tautomers) two three-carbon fragments: D-glyceraldehyde 3-phosphate and dihydroxyacetone phosphate. The interconversion of these tautomers is facilitated by a triose phosphate isomerase. The following reaction, which adds one phosphate residue to D-glyceraldehyde 3-phosphate to form 1,3-bisphospho-D-glycerate, is freely reversible and requires NAD+ and phosphate. The next step releases one molecule of ATP during the conversion of 1,3-bisphospho-D-glycerate into 3-phospho-D-glycerate by a Mg2+-dependent glyceraldehyde-3-phosphate kinase. The next step requires little energy change and leads to the reversible transfer of a phosphate group from the 3- to the 2-hydroxyl group of glycerate, leading to the formation of 2-phospho-D-glycerate. The removal of a molecule of water by an enolase in the presence of Mg2+ converts 2-phospho-D-glycerate into phosphoenolpyruvate (PEP). The final step of glycolysis involves the ketolization of PEP to pyruvate by a pyruvate kinase, leading to the release of a molecule of ATP. Note on the sucrose-starch relationship: Sucrose and starch biosyntheses are compartmentalized. Sucrose is synthesized in the cytosol, whereas starch is produced in the plastids. The two metabolic route intersect however at the level of 3-phospho-D-glycerate, which can be translocated across the chloroplast membrane via a 3PGA/Pi translocator.

Reaction steps:
1. an [HPr protein]-Nπ-phospho-L-histidine [in] + D-glucopyranose [out] => D-glucopyranose 6-phosphate [in] + an [HPr]-L-histidine [in] (EC 2.7.1.199; TRANS-RXN-157; location: inner membrane (sensu Gram-negative Bacteria))
   no enzyme is linked to this step in the database
2. α-D-glucose 6-phosphate <=> β-D-fructofuranose 6-phosphate (EC 5.3.1.9; PGLUCISOM-RXN)
   enzyme: glucose-6-phosphate isomerase, encoded by PH02Gene23380, PH02Gene23381, PH02Gene01289, PH02Gene46438, PH02Gene13448, PH02Gene13842, PH02Gene13843, PH02Gene28515, PH02Gene19912
3. ATP + β-D-fructofuranose 6-phosphate => H+ + ADP + β-D-fructofuranose 1,6-bisphosphate (EC 2.7.1.11; 6PFRUCTPHOS-RXN)
   enzyme: 6-phosphofructokinase, encoded by PH02Gene25553, PH02Gene14943, PH02Gene27582, PH02Gene24841, PH02Gene06783, PH02Gene08200, PH02Gene30160, PH02Gene40103, PH02Gene29232, PH02Gene43264, PH02Gene20548, PH02Gene21133, PH02Gene21134, PH02Gene21135, PH02Gene04006, PH02Gene27739, PH02Gene33951, PH02Gene16337, PH02Gene19471, PH02Gene06295, PH02Gene08036, PH02Gene19636, PH02Gene36929
4. β-D-fructofuranose 1,6-bisphosphate <=> glycerone phosphate + D-glyceraldehyde 3-phosphate (EC 4.1.2.13; F16ALDOLASE-RXN)
   enzyme: fructose-bisphosphate aldolase, encoded by PH02Gene13951, PH02Gene09444, PH02Gene13241, PH02Gene17733, PH02Gene12322, PH02Gene35962, PH02Gene35243, PH02Gene16146, PH02Gene16148, PH02Gene46367, PH02Gene13607, PH02Gene38568
5. glycerone phosphate <=> D-glyceraldehyde 3-phosphate (EC 5.3.1.1; TRIOSEPISOMERIZATION-RXN)
   enzyme: triose-phosphate isomerase, encoded by PH02Gene40638, PH02Gene04071, PH02Gene04989, PH02Gene47376, PH02Gene05123, PH02Gene31528, PH02Gene28968, PH02Gene07927, PH02Gene50424, PH02Gene49201, PH02Gene10386, PH02Gene29729, PH02Gene01719, PH02Gene45841, PH02Gene28763
6. D-glyceraldehyde 3-phosphate + phosphate + NAD+ <=> H+ + 3-phospho-D-glyceroyl phosphate + NADH (EC 1.2.1.12; GAPOXNPHOSPHN-RXN)
   enzyme: glyceraldehyde-3-phosphate dehydrogenase, encoded by PH02Gene17452, PH02Gene20510, PH02Gene24677, PH02Gene42815, PH02Gene05321, PH02Gene05896, PH02Gene09108, PH02Gene14009, PH02Gene08190, PH02Gene12335, PH02Gene13970, PH02Gene00850, PH02Gene45592, PH02Gene24395, PH02Gene49052, PH02Gene11124, PH02Gene39973, PH02Gene37164, PH02Gene28516, PH02Gene10057, PH02Gene11332, PH02Gene35050, PH02Gene02613, PH02Gene02213, PH02Gene03238, PH02Gene08933, PH02Gene23844
   follows step 4
7. 3-phospho-D-glyceroyl phosphate + ADP <=> 3-phospho-D-glycerate + ATP (EC 2.7.2.3; PHOSGLYPHOS-RXN)
   enzyme: phosphoglycerate kinase, encoded by PH02Gene17450, PH02Gene39343, PH02Gene09115, PH02Gene09116, PH02Gene09117, PH02Gene09118, PH02Gene42166, PH02Gene21019, PH02Gene30125, PH02Gene20862, PH02Gene02303, PH02Gene34323, PH02Gene03877, PH02Gene02355
8. 3-phospho-D-glycerate <=> 2-phospho-D-glycerate (EC 5.4.2.11; RXN-15513)
   enzyme: phosphoglycerate mutase, encoded by PH02Gene23963, PH02Gene32970, PH02Gene29152
9. 2-phospho-D-glycerate <=> phosphoenolpyruvate + H2O (EC 4.2.1.11; 2PGADEHYDRAT-RXN)
   enzyme: enolase, encoded by PH02Gene00228, PH02Gene04405, PH02Gene14126, PH02Gene07708, PH02Gene15536, PH02Gene32926, PH02Gene43204, PH02Gene23975, PH02Gene13082, PH02Gene03493, PH02Gene47374, PH02Gene25686, PH02Gene03379, PH02Gene03380, PH02Gene40307, PH02Gene13004, PH02Gene10848, PH02Gene27636
10. H+ + phosphoenolpyruvate + ADP => pyruvate + ATP (EC 2.7.1.40; PEPDEPHOS-RXN)
   enzyme: pyruvate kinase, encoded by PH02Gene03563, PH02Gene46404, PH02Gene12924, PH02Gene45851, PH02Gene16013, PH02Gene20892, PH02Gene29406, PH02Gene12784, PH02Gene41669, PH02Gene20299, PH02Gene47730, PH02Gene35427, PH02Gene15932, PH02Gene11817, PH02Gene18623, PH02Gene23717, PH02Gene18640, PH02Gene09842, PH02Gene41698, PH02Gene47484, PH02Gene12272, PH02Gene19555, PH02Gene30331, PH02Gene33941, PH02Gene38290, PH02Gene40830, PH02Gene00309, PH02Gene49259, PH02Gene50270, PH02Gene07664, PH02Gene40600, PH02Gene42269

Alternative and reverse reactions (not steps of the forward route):
- reverse (gluconeogenic) reaction: β-D-fructofuranose 1,6-bisphosphate + H2O => β-D-fructofuranose 6-phosphate + phosphate (EC 3.1.3.11; F16BDEPHOS-RXN; location: periplasm (sensu Gram-negative Bacteria), cytosol)
   enzyme: fructose-1,6-bisphosphatase, encoded by PH02Gene00223, PH02Gene31700, PH02Gene20137, PH02Gene24076, PH02Gene03500, PH02Gene24787, PH02Gene38194
- reverse (gluconeogenic) reaction: H2O + pyruvate + ATP <=> 2 H+ + phosphate + phosphoenolpyruvate + AMP (EC 2.7.9.2; PEPSYNTH-RXN)
   no enzyme is linked to this step in the database
- alternative to step 8: 3-phospho-D-glycerate <=> 2-phospho-D-glycerate (EC 5.4.2.12; 3PGAREARR-RXN)
   enzyme: 2,3-bisphosphoglycerate-independent phosphoglycerate mutase, encoded by PH02Gene19297, PH02Gene04463, PH02Gene05552, PH02Gene05553, PH02Gene12391, PH02Gene18512, PH02Gene03713, PH02Gene03718, PH02Gene03719

Genes (169): PH02Gene00223, PH02Gene31700, PH02Gene20137, PH02Gene24076, PH02Gene03500, PH02Gene24787, PH02Gene38194, PH02Gene23380, PH02Gene23381, PH02Gene01289, PH02Gene46438, PH02Gene13448, PH02Gene13842, PH02Gene13843, PH02Gene28515, PH02Gene19912, PH02Gene25553, PH02Gene14943, PH02Gene27582, PH02Gene24841, PH02Gene06783, PH02Gene08200, PH02Gene30160, PH02Gene40103, PH02Gene29232, PH02Gene43264, PH02Gene20548, PH02Gene21133, PH02Gene21134, PH02Gene21135, PH02Gene04006, PH02Gene27739, PH02Gene33951, PH02Gene16337, PH02Gene19471, PH02Gene06295, PH02Gene08036, PH02Gene19636, PH02Gene36929, PH02Gene13951, PH02Gene09444, PH02Gene13241, PH02Gene17733, PH02Gene12322, PH02Gene35962, PH02Gene35243, PH02Gene16146, PH02Gene16148, PH02Gene46367, PH02Gene13607, PH02Gene38568, PH02Gene40638, PH02Gene04071, PH02Gene04989, PH02Gene47376, PH02Gene05123, PH02Gene31528, PH02Gene28968, PH02Gene07927, PH02Gene50424, PH02Gene49201, PH02Gene10386, PH02Gene29729, PH02Gene01719, PH02Gene45841, PH02Gene28763, PH02Gene17452, PH02Gene20510, PH02Gene24677, PH02Gene42815, PH02Gene05321, PH02Gene05896, PH02Gene09108, PH02Gene14009, PH02Gene08190, PH02Gene12335, PH02Gene13970, PH02Gene00850, PH02Gene45592, PH02Gene24395, PH02Gene49052, PH02Gene11124, PH02Gene39973, PH02Gene37164, PH02Gene28516, PH02Gene10057, PH02Gene11332, PH02Gene35050, PH02Gene02613, PH02Gene02213, PH02Gene03238, PH02Gene08933, PH02Gene23844, PH02Gene17450, PH02Gene39343, PH02Gene09115, PH02Gene09116, PH02Gene09117, PH02Gene09118, PH02Gene42166, PH02Gene21019, PH02Gene30125, PH02Gene20862, PH02Gene02303, PH02Gene34323, PH02Gene03877, PH02Gene02355, PH02Gene23963, PH02Gene32970, PH02Gene29152, PH02Gene19297, PH02Gene04463, PH02Gene05552, PH02Gene05553, PH02Gene12391, PH02Gene18512, PH02Gene03713, PH02Gene03718, PH02Gene03719, PH02Gene00228, PH02Gene04405, PH02Gene14126, PH02Gene07708, PH02Gene15536, PH02Gene32926, PH02Gene43204, PH02Gene23975, PH02Gene13082, PH02Gene03493, PH02Gene47374, PH02Gene25686, PH02Gene03379, PH02Gene03380, PH02Gene40307, PH02Gene13004, PH02Gene10848, PH02Gene27636, PH02Gene03563, PH02Gene46404, PH02Gene12924, PH02Gene45851, PH02Gene16013, PH02Gene20892, PH02Gene29406, PH02Gene12784, PH02Gene41669, PH02Gene20299, PH02Gene47730, PH02Gene35427, PH02Gene15932, PH02Gene11817, PH02Gene18623, PH02Gene23717, PH02Gene18640, PH02Gene09842, PH02Gene41698, PH02Gene47484, PH02Gene12272, PH02Gene19555, PH02Gene30331, PH02Gene33941, PH02Gene38290, PH02Gene40830, PH02Gene00309, PH02Gene49259, PH02Gene50270, PH02Gene07664, PH02Gene40600, PH02Gene42269
